Organism: Kribbella amoyensis. Proteins placed by automatic annotation (unreviewed entries).

Member: purine-nucleoside phosphorylase (EC 2.4.2.1). Genes: FB561_5731 (A0A561C023)
  a purine D-ribonucleoside + phosphate = a purine nucleobase + alpha-D-ribose 1-phosphate [RHEA:19805]

Pathway: purine nucleoside salvage (purine metabolism) in Kribbella amoyensis.
